Organism: Chenggangzhangella methanolivorans CHL1, genome GCF_019797865.1 (Alphaproteobacteria); 8 of 13 orthologous groups of one pathway present.

- PanB, Ketopantoate hydroxymethyltransferase (COG0413; EC 2.1.2.11): K6K41_RS04485 (WP_261405640.1, 273 aa), K6K41_RS08900 (WP_261404734.1, 292 aa), K6K41_RS22860 (WP_315855079.1, 229 aa), K6K41_RS22865 (WP_261402416.1, 118 aa)
- PanE, Ketopantoate reductase (COG1893; EC 1.1.1.169): K6K41_RS10010 (WP_261404904.1, 306 aa), K6K41_RS26670 (WP_261403041.1, 338 aa)
- PanD, Aspartate 1-decarboxylase (COG0853; EC 4.1.1.11): K6K41_RS14635 (WP_261401142.1, 147 aa)
- GadA, Aspartate 1-decarboxylase (COG0076; EC 4.1.1.11): K6K41_RS09285 (WP_261404797.1, 209 aa), K6K41_RS09290 (WP_261405687.1, 279 aa)
- PanC, Pantothenate synthetase (pantoate--beta-alanine ligase, AMP-forming) (COG0414; EC 6.3.2.1): K6K41_RS23485 (WP_261402499.1, 312 aa)
- CoaA, Pantothenate kinase (COG1072; EC 2.7.1.33): K6K41_RS14935 (WP_261401192.1, 318 aa)
- CoaD, Phosphopantetheine adenylyltransferase (COG0669; EC 2.7.7.3): K6K41_RS27310 (WP_261405843.1, 165 aa)
- CoaE, Dephospho-CoA kinase (COG0237; EC 2.7.1.24): K6K41_RS04240 (WP_261404043.1, 521 aa), K6K41_RS14850 (WP_261401177.1, 211 aa)
Not found in this genome: aPPS (COG1701), PanK (COG5146), PoK (COG1829), CoaBC (COG0452), CAB4 (COG1019)

Pathway or system: Pantothenate/CoA biosynthesis.
